Pathway: Glycine, serine and threonine metabolism - Ochrobactrum quorumnocens
KEGG pathway och00260
Organism: Ochrobactrum quorumnocens (Prokaryotes > Bacteria > Alphaproteobacteria > Ochrobactrum)
Derived from the reference map by orthology, which does not show that the pathway is active here.
Class: Metabolism > Amino acid metabolism

Threonine biosynthesis, aspartate => homoserine => threonine (module M00018, complete in this genome)
Step 1: L-Aspartate => 4-Phospho-L-aspartate. ATP + L-Aspartate <=> ADP + 4-Phospho-L-aspartate (R00480, EC 2.7.2.4). Catalysed by aspartate kinase: CES85_2393.
Step 2: 4-Phospho-L-aspartate => L-Aspartate 4-semialdehyde. L-Aspartate 4-semialdehyde + Orthophosphate + NADP+ <=> 4-Phospho-L-aspartate + NADPH + H+ (R02291, EC 1.2.1.11). Catalysed by aspartate-semialdehyde dehydrogenase: asd (CES85_5071).
Step 3: L-Aspartate 4-semialdehyde <=> L-Homoserine. L-Homoserine + NAD+ <=> L-Aspartate 4-semialdehyde + NADH + H+ (R01773, EC 1.1.1.3). Catalysed by homoserine dehydrogenase: CES85_1413, CES85_2289. Alternatively: L-Homoserine + NADP+ <=> L-Aspartate 4-semialdehyde + NADPH + H+ (R01775, EC 1.1.1.3). Catalysed by homoserine dehydrogenase: CES85_1413, CES85_2289.
Step 4: L-Homoserine => O-Phospho-L-homoserine. ATP + L-Homoserine <=> ADP + O-Phospho-L-homoserine (R01771, EC 2.7.1.39). Catalysed by homoserine kinase type II: thrB (CES85_0542).
Step 5: O-Phospho-L-homoserine => L-Threonine. O-Phospho-L-homoserine + H2O <=> L-Threonine + Orthophosphate (R01466, EC 4.2.3.1). Catalysed by threonine synthase: CES85_3284, thrC (CES85_0553).

Betaine degradation, bacteria, betaine => pyruvate (module M00975, complete in this genome)
Step 1: Betaine => N,N-Dimethylglycine. Betaine + NADH + H+ + Oxygen <=> N,N-Dimethylglycine + NAD+ + Formaldehyde + H2O (R13016, EC 1.14.13.251). Catalysed by glycine betaine monooxygenase A: CES85_1608; glycine betaine monooxygenase B: CES85_1609.
Step 2: N,N-Dimethylglycine => Sarcosine. N,N-Dimethylglycine + Tetrahydrofolate + Electron-transferring flavoprotein <=> Sarcosine + 5,10-Methylenetetrahydrofolate + Reduced electron-transferring flavoprotein (R01565, EC 1.5.8.4). Catalysed by dimethylglycine dehydrogenase: CES85_4737.
Step 3: Sarcosine => Glycine. Sarcosine + H2O + Oxygen <=> Glycine + Formaldehyde + Hydrogen peroxide (R00610, EC 1.5.3.1). Catalysed by sarcosine oxidase, subunit alpha: CES85_0248; sarcosine oxidase, subunit beta: CES85_0246; sarcosine oxidase, subunit delta: CES85_0247; sarcosine oxidase, subunit gamma: CES85_0249. Alternatively: Sarcosine + Tetrahydrofolate + Oxygen <=> Glycine + 5,10-Methylenetetrahydrofolate + Hydrogen peroxide (R12967, EC 1.5.3.24). Catalysed by sarcosine oxidase, subunit alpha: CES85_0248; sarcosine oxidase, subunit beta: CES85_0246; sarcosine oxidase, subunit delta: CES85_0247; sarcosine oxidase, subunit gamma: CES85_0249.
Step 4: Glycine <=> L-Serine. 5,10-Methylenetetrahydrofolate + Glycine + H2O <=> Tetrahydrofolate + L-Serine (R00945, EC 2.1.2.1). Catalysed by glycine hydroxymethyltransferase: CES85_0800.
Step 5: L-Serine => Pyruvate. L-Serine <=> Pyruvate + Ammonia (R00220, EC 4.3.1.17, 4.3.1.19). Catalysed by L-serine dehydratase: CES85_1314; threonine dehydratase: eutB (CES85_4621), CES85_5761, ilvA (CES85_1173).

Ectoine degradation, ectoine => aspartate (module M00919, complete in this genome)
Step 1: Ectoine => N(alpha)-Acetyl-L-2,4-diaminobutyrate. Ectoine + H2O <=> N(alpha)-Acetyl-L-2,4-diaminobutyrate (R09800, EC 3.5.4.44). Catalysed by ectoine hydrolase: eutD (CES85_4623).
Step 2: N(alpha)-Acetyl-L-2,4-diaminobutyrate => L-2,4-Diaminobutanoate. N(alpha)-Acetyl-L-2,4-diaminobutyrate + H2O <=> L-2,4-Diaminobutanoate + Acetate (R09801, EC 3.5.1.125). Catalysed by N2-acetyl-L-2,4-diaminobutanoate deacetylase: eutE (CES85_4624).
Step 3: L-2,4-Diaminobutanoate => L-Aspartate 4-semialdehyde. L-Glutamate + L-Aspartate 4-semialdehyde <=> 2-Oxoglutarate + L-2,4-Diaminobutanoate (R06977, EC 2.6.1.76). Catalysed by L-2,4-diaminobutyrate transaminase: CES85_4617.
Step 4: L-Aspartate 4-semialdehyde => L-Aspartate. L-Aspartate 4-semialdehyde + NAD+ + H2O <=> L-Aspartate + NADH + H+ (R09805, EC 1.2.1.-). Catalysed by aspartate-semialdehyde dehydrogenase: CES85_4618.

Serine biosynthesis, glycerate-3P => serine (module M00020, complete in this genome)
Step 1: 3-Phospho-D-glycerate <=> 3-Phosphonooxypyruvate. 3-Phospho-D-glycerate + NAD+ <=> 3-Phosphonooxypyruvate + NADH + H+ (R01513, EC 1.1.1.95). Catalysed by D-3-phosphoglycerate dehydrogenase / 2-oxoglutarate reductase: CES85_5072, CES85_3335, CES85_4681, serA (CES85_2066).
Step 2: 3-Phosphonooxypyruvate <=> O-Phospho-L-serine. O-Phospho-L-serine + 2-Oxoglutarate <=> 3-Phosphonooxypyruvate + L-Glutamate (R04173, EC 2.6.1.52). Catalysed by phosphoserine aminotransferase: CES85_2067.
Step 3: O-Phospho-L-serine => L-Serine. O-Phospho-L-serine + H2O <=> L-Serine + Orthophosphate (R00582, EC 3.1.3.3). Catalysed by phosphoserine phosphatase: serB (CES85_1528).

Betaine biosynthesis, choline => betaine (module M00555, complete in this genome)
Step 1: Choline => Betaine aldehyde. Choline + Acceptor <=> Betaine aldehyde + Reduced acceptor (R01025, EC 1.1.99.1). Catalysed by choline dehydrogenase: betA (CES85_0586).
Step 2: Betaine aldehyde => Betaine. Betaine aldehyde + NAD+ + H2O <=> Betaine + NADH + 2 H+ (R02565, EC 1.2.1.8). Catalysed by betaine-aldehyde dehydrogenase: betB (CES85_0585), CES85_5231. Alternatively: Betaine aldehyde + NADP+ + H2O <=> Betaine + NADPH + 2 H+ (R02566, EC 1.2.1.8). Catalysed by betaine-aldehyde dehydrogenase: betB, CES85_5231.

Glycine cleavage system (module M00621, complete in this genome)
Step 1: Glycine + Lipoylprotein <=> [Protein]-S8-aminomethyldihydrolipoyllysine + CO2 (R03425, EC 1.4.4.2). Catalysed by glycine cleavage system P protein (glycine dehydrogenase): gcvP (CES85_4059).
Step 2: [Protein]-S8-aminomethyldihydrolipoyllysine + Tetrahydrofolate <=> Dihydrolipoylprotein + 5,10-Methylenetetrahydrofolate + Ammonia (R04125, EC 2.1.2.10). Catalysed by glycine cleavage system T protein (aminomethyltransferase): gcvT (CES85_4057).
Step 3: Dihydrolipoylprotein => Lipoylprotein. Dihydrolipoylprotein + NAD+ <=> Lipoylprotein + NADH + H+ (R03815, EC 1.8.1.4). Catalysed by dihydrolipoyl dehydrogenase: CES85_1261, CES85_2506, CES85_4240.
Step 4: From the substrate of step 2: Glycine + Tetrahydrofolate => Ammonia + 5,10-Methylenetetrahydrofolate. Glycine + Tetrahydrofolate + NAD+ <=> 5,10-Methylenetetrahydrofolate + Ammonia + CO2 + NADH + H+ (R01221, EC 1.4.1.27). Catalysed by glycine cleavage system P protein (glycine dehydrogenase): gcvP; dihydrolipoyl dehydrogenase: CES85_1261, CES85_2506, CES85_4240; glycine cleavage system T protein (aminomethyltransferase): gcvT; glycine cleavage system H protein: gcvH (CES85_4058).

Further reactions
5-Hydroxyectoine <=> (2S,3S)-2-Acetamido-3-hydroxy-4-aminobutyrate. 5-Hydroxyectoine + H2O <=> (2S,3S)-2-Acetamido-3-hydroxy-4-aminobutyrate (R13638, EC 3.5.4.44). Catalysed by ectoine hydrolase: eutD.
(2S,3S)-2-Acetamido-3-hydroxy-4-aminobutyrate => 4-Amino-L-allothreonine. (2S,3S)-2-Acetamido-3-hydroxy-4-aminobutyrate + H2O <=> 4-Amino-L-allothreonine + Acetate (R13639, EC 3.5.1.125). Catalysed by N2-acetyl-L-2,4-diaminobutanoate deacetylase: eutE.
L-Threonine <=> Glycine. L-Threonine <=> Glycine + Acetaldehyde (R00751, EC 4.1.2.48). Catalysed by threonine aldolase: psald (CES85_5489).
Creatine => Sarcosine. Creatine + H2O <=> Sarcosine + Urea (R01566, EC 3.5.3.3). Catalysed by creatinase: CES85_3141.
Glycine => 5-Aminolevulinate. Succinyl-CoA + Glycine <=> 5-Aminolevulinate + CoA + CO2 (R00830, EC 2.3.1.37). Catalysed by 5-aminolevulinate synthase: hemA (CES85_0349).
Glycine <=> L-Allothreonine. L-Allothreonine <=> Glycine + Acetaldehyde (R06171, EC 4.1.2.48). Catalysed by threonine aldolase: psald.
L-Threonine => 2-Oxobutanoate. L-Threonine <=> 2-Oxobutanoate + Ammonia (R00996, EC 4.3.1.19). Catalysed by threonine dehydratase: eutB, CES85_5761, ilvA.
L-Serine <=> D-Serine (R00589, EC 5.1.1.10). Catalysed by amino-acid racemase: CES85_0492.
L-Serine => Phosphatidylserine. CDP-diacylglycerol + L-Serine <=> CMP + Phosphatidylserine (R01800, EC 2.7.8.8). Catalysed by CDP-diacylglycerol---serine O-phosphatidyltransferase: pssA (CES85_0499).
L-Serine => L-Tryptophan. L-Serine + Indoleglycerol phosphate <=> L-Tryptophan + D-Glyceraldehyde 3-phosphate + H2O (R02722, EC 4.2.1.20). Catalysed by tryptophan synthase alpha chain: trpA (CES85_2652); tryptophan synthase beta chain: trpB (CES85_2654).
D-Glycerate <=> Hydroxypyruvate. D-Glycerate + NAD+ <=> Hydroxypyruvate + NADH + H+ (R01388, EC 1.1.1.81). Catalysed by glyoxylate/hydroxypyruvate reductase: CES85_0008, CES85_3102.
D-Glycerate <=> Hydroxypyruvate. D-Glycerate + NADP+ <=> Hydroxypyruvate + NADPH + H+ (R01392, EC 1.1.1.79, 1.1.1.81). Catalysed by glyoxylate/hydroxypyruvate reductase: CES85_0008, CES85_3102.
D-Glycerate => 2-Phospho-D-glycerate. D-Glycerate + ATP <=> 2-Phospho-D-glycerate + ADP (R08572, EC 2.7.1.165). Catalysed by glycerate 2-kinase: CES85_4519, CES85_0395.
2-Phospho-D-glycerate <=> 3-Phospho-D-glycerate (R01518, EC 5.4.2.11). Catalysed by 2,3-bisphosphoglycerate-dependent phosphoglycerate mutase: CES85_1983.

Modules complete in this genome
Serine biosynthesis, glycerate-3P => serine (M00020)
Threonine biosynthesis, aspartate => homoserine => threonine (M00018)
Betaine biosynthesis, choline => betaine (M00555)
Glycine cleavage system (M00621)
Betaine degradation, bacteria, betaine => pyruvate (M00975)
Ectoine degradation, ectoine => aspartate (M00919)
